Prephenate biosynthesis in Dyadobacter luteus

Class: Metabolic intermediate biosynthesis. Proteins placed by automatic annotation (unreviewed entries).

Sub-pathway: prephenate from chorismate
Step 1 of 1: chorismate mutase (EC 5.4.99.5); prephenate dehydratase (EC 4.2.1.51). Genes: DSL64_25220 (A0A3D8Y459)
  chorismate = prephenate [RHEA:13897]
  prephenate + H(+) = 3-phenylpyruvate + CO2 + H2O [RHEA:21648]
